One subsystem of EMBL GEMs Hydrobacter penzbergensis DSM 25353, a genome-scale metabolic model of Hydrobacter penzbergensis DSM 25353: 5 reactions and 9 genes.
The model file names no subsystems; reactions are grouped by the subsystem or pathway that their identifiers have in BiGG, VMH, KEGG or MetaCyc, so a group may be only a fragment of its pathway.

1. Glycerol-3-phosphate dehydrogenase (FAD), EC 1.1.99.5
   FAD + Glycerol 3-phosphate -> Dihydroxyacetone phosphate + FADH2  (cytosol)
   Genes: WP_092723344.1

2. Isobutyryl-CoA mutase, EC 5.4.99.13
   Butanoyl-CoA <-> Isobutyryl-CoA  (cytosol)
   Genes: WP_092724136.1 and WP_092725391.1

3. Inositol 2-dehydrogenase, EC 1.1.1.18
   Myo-Inositol + NAD+ -> H+ + NADH + 2-Inosose  (cytosol)
   Genes: WP_092723620.1

4. 3-oxoacid CoA-transferase (Succinyl-CoA: acetoacetate), EC 2.8.3.5
   Acetoacetate + Succinyl-CoA -> Acetoacetyl-CoA + Succinate  (cytosol)
   Genes: WP_026770689.1 or WP_092726899.1 or (WP_026770689.1 and WP_092726899.1)

5. Fumarate reductase / succinate dehydrogenase (irreversible) (periplasmic, membrane potential dissipating)
   Menaquinone 8 [cytosol] + Succinate [cytosol] + 2 H+ [periplasm] -> Fumarate [cytosol] + 2 H+ [cytosol] + Menaquinol 8 [cytosol]
   Genes: WP_092723991.1 and WP_092723993.1 and WP_092723994.1

Subsystem: Central Metabolism